NAD(+) biosynthesis in Trifolium subterraneum

Class: Cofactor biosynthesis. Proteins placed by automatic annotation (unreviewed entries).

Sub-pathway: iminoaspartate from L-aspartate (oxidase route)
Step 1 of 1: L-aspartate oxidase (EC 1.4.3.16). Genes: TSUD_283830 (A0A2Z6NJM1)
  L-aspartate + O2 = iminosuccinate + H2O2 [RHEA:25876]

Sub-pathway: nicotinate D-ribonucleotide from nicotinate
Step 1 of 1: nicotinate phosphoribosyltransferase (EC 6.3.4.21). Genes: TSUD_225000 (A0A2Z6N3Q4), TSUD_191270 (A0A2Z6NR36)
  5-phospho-alpha-D-ribose 1-diphosphate + nicotinate + ATP + H2O = nicotinate beta-D-ribonucleotide + ADP + phosphate + diphosphate [RHEA:36163]

Sub-pathway: quinolinate from iminoaspartate
Step 1 of 1: quinolinate synthase (EC 2.5.1.72). Genes: TSUD_185570 (A0A2Z6P3K2)
  iminosuccinate + dihydroxyacetone phosphate = quinolinate + phosphate + 2 H2O + H(+) [RHEA:25888]

Sub-pathway: nicotinate D-ribonucleotide from quinolinate
Step 1 of 1: nicotinate-nucleotide diphosphorylase (carboxylating) (EC 2.4.2.19). Genes: TSUD_15580 (A0A2Z6N1J7)
  nicotinate beta-D-ribonucleotide + CO2 + diphosphate = quinolinate + 5-phospho-alpha-D-ribose 1-diphosphate + 2 H(+) [RHEA:12733]

Sub-pathway: deamido-NAD(+) from nicotinate D-ribonucleotide
Step 1 of 1: nicotinate-nucleotide adenylyltransferase (EC 2.7.7.18); nicotinamide-nucleotide adenylyltransferase (EC 2.7.7.1). Genes: TSUD_256360 (A0A2Z6M9R2), TSUD_06920 (A0A2Z6NUR8)
  nicotinate beta-D-ribonucleotide + ATP + H(+) = deamido-NAD(+) + diphosphate [RHEA:22860]
  beta-nicotinamide D-ribonucleotide + ATP + H(+) = diphosphate + NAD(+) [RHEA:21360]

Not placed at a step:
Other members. Genes: TSUD_67300 (A0A2Z6NE57)
